Organism: Olea europaea
Source: MapMan bin assignment (PLAZA 5.0)

Genes assigned to this bin (1):
- Oeu010635.1

MapMan bin: Vesicle trafficking > post-Golgi trafficking > vesicle tethering > Golgin-mediated tethering > golgin (GC3/GC4)
Identifier: 22.3.4.10.5
Parent bin: Vesicle trafficking > post-Golgi trafficking > vesicle tethering > Golgin-mediated tethering
